L-arginine biosynthesis in Lysinibacillus odysseyi 34hs-1 = NBRC 100172

Class: Amino-acid biosynthesis. Proteins placed by automatic annotation (unreviewed entries).

Sub-pathway: N(2)-acetyl-L-ornithine from L-glutamate
Step 1 of 4: amino-acid N-acetyltransferase (EC 2.3.1.1); glutamate N-acetyltransferase (EC 2.3.1.35). Genes: argJ (CD32_15265, A0A0A3IEP2)
  L-glutamate + acetyl-CoA = N-acetyl-L-glutamate + CoA + H(+) [RHEA:24292]
  N(2)-acetyl-L-ornithine + L-glutamate = N-acetyl-L-glutamate + L-ornithine [RHEA:15349]
Step 2 of 4: acetylglutamate kinase (EC 2.7.2.8). Genes: argB (CD32_15270, A0A0A3IID1)
  N-acetyl-L-glutamate + ATP = N-acetyl-L-glutamyl 5-phosphate + ADP [RHEA:14629]
Step 3 of 4: N-acetyl-gamma-glutamyl-phosphate reductase (EC 1.2.1.38). Genes: argC (CD32_15260, A0A0A3IK70)
  N-acetyl-L-glutamate 5-semialdehyde + phosphate + NADP(+) = N-acetyl-L-glutamyl 5-phosphate + NADPH + H(+) [RHEA:21588]
Step 4 of 4: acetylornithine transaminase (EC 2.6.1.11). Genes: argD (CD32_15275, A0A0A3IEK5)
  N(2)-acetyl-L-ornithine + 2-oxoglutarate = N-acetyl-L-glutamate 5-semialdehyde + L-glutamate [RHEA:18049]

Sub-pathway: carbamoyl phosphate from bicarbonate
Step 1 of 1: carbamoyl-phosphate synthase (glutamine-hydrolyzing) (EC 6.3.5.5). Genes: carA (CD32_03375, A0A0A3JKS0)
  hydrogencarbonate + L-glutamine + 2 ATP + H2O = carbamoyl phosphate + L-glutamate + 2 ADP + phosphate + 2 H(+) [RHEA:18633]
  L-glutamine + H2O = L-glutamate + NH4(+) [RHEA:15889]
Step 1 of 1: carbamoyl-phosphate synthase (glutamine-hydrolyzing) (EC 6.3.5.5); carbamoyl-phosphate synthase (ammonia) (EC 6.3.4.16). Genes: carB (CD32_03370, A0A0A3ISA3)
  hydrogencarbonate + L-glutamine + 2 ATP + H2O = carbamoyl phosphate + L-glutamate + 2 ADP + phosphate + 2 H(+) [RHEA:18633]
  hydrogencarbonate + NH4(+) + 2 ATP = carbamoyl phosphate + 2 ADP + phosphate + 2 H(+) [RHEA:18029]

Sub-pathway: L-arginine from L-ornithine and carbamoyl phosphate
Step 2 of 3: argininosuccinate synthase (EC 6.3.4.5). Genes: argG (CD32_11560, A0A0A3JDF8)
  L-citrulline + L-aspartate + ATP = 2-(N(omega)-L-arginino)succinate + AMP + diphosphate + H(+) [RHEA:10932]
Step 3 of 3: argininosuccinate lyase (EC 4.3.2.1). Genes: argH (CD32_11565, A0A0A3IQD0), argH (CD32_03925, A0A0A3IQX9)
  2-(N(omega)-L-arginino)succinate = fumarate + L-arginine [RHEA:24020]

Not placed at a step:
Other members. Genes: argR (CD32_19925, A0A0A3IA57)
